RNA biosynthesis > DNA-dependent RNA polymerase (Pol) complexes > Pol II catalytic components
Aegilops tauschii, MapMan bin assignment (PLAZA 5.0)

Identifier: 15.1.2
Parent bin: RNA biosynthesis > DNA-dependent RNA polymerase (Pol) complexes
Child terms with annotated genes: RNA biosynthesis > DNA-dependent RNA polymerase (Pol) complexes > Pol II catalytic components > subunit 1 (4)

RNA biosynthesis > DNA-dependent RNA polymerase (Pol) complexes > Pol II catalytic components > subunit 1 (4):
AET7Gv20753400, AET7Gv20466600, AET2Gv21296700, AET2Gv20949100
